A KEGG organism pathway
Organism: Skermanella cutis (Prokaryotes > Bacteria > Alphaproteobacteria > Skermanella)
The steps and any description are KEGG's general ones. This genome's genes are matched to them by orthology.

[Reactions]
L-Methionine => S-Adenosyl-L-methionine. Orthophosphate + Diphosphate + S-Adenosyl-L-methionine <=> ATP + L-Methionine + H2O (R00177, EC 2.5.1.6). Catalysed by S-adenosylmethionine synthetase: IGS68_26000.
cis-beta-D-Glucosyl-2-hydroxycinnamate => cis-2-Hydroxycinnamate. cis-beta-D-Glucosyl-2-hydroxycinnamate + H2O <=> cis-2-Hydroxycinnamate + D-Glucose (R04998, EC 3.2.1.21). Catalysed by beta-glucosidase: IGS68_10655.
3-Dehydroshikimate => 3,5-Dehydroshikimate. 3-Dehydroshikimate + NADP+ <=> 3,5-Dehydroshikimate + NADPH + H+ (R12885, EC 1.1.1.25). Catalysed by shikimate dehydrogenase: IGS68_26365.

This pathway is Biosynthesis of various plant secondary metabolites - Skermanella cutis.
KEGG pathway skt00999
Class: Metabolism > Biosynthesis of other secondary metabolites
